Organism: Brassica oleracea
Source: MapMan bin assignment (PLAZA 5.0)

Genes assigned to this bin (6):
BolC1t04513H, BolC2t09538H, BolC3t17267H, BolC5t33411H, BolC6t38237H, BolC6t40208H

MapMan bin: Protein biosynthesis > ribosome biogenesis > large ribosomal subunit (LSU) > LSU proteome > component RPL30
Identifier: 17.1.2.1.31
Parent bin: Protein biosynthesis > ribosome biogenesis > large ribosomal subunit (LSU) > LSU proteome
